A pathway in Bos taurus.

Interactions (the order is not curated; it follows the arrows of the diagram):
1. ARHGAP5 {P} -| RHOA
2. RHOA -> DIAPH1
3. RHOA -> (ROCK1, ROCK2)
4. RHOA -> PIP5K1C
5. DIAPH1 -> Stress fiber-FA formation (dashed line)
6. DIAPH1 -> (ACTB, ACTG1) (dashed line)
7. (ROCK1, ROCK2) -> (MYL5 {P}, MYLPF (MYL11) {P}, MYL7 {P}, MYL10 {P}, MYL12A {P}, MYL12B {P}, MYL2 {P}, MYL9 {P})
8. (ROCK1, ROCK2) -| (PPP1R12A, PPP1R12B, PPP1R12C, PPP1CA, PPP1CB, PPP1CC)
9. (MYL5 {P}, MYLPF (MYL11) {P}, MYL7 {P}, MYL10 {P}, MYL12A {P}, MYL12B {P}, MYL2 {P}, MYL9 {P}) -> (ACTB, ACTG1)
10. (PPP1R12A, PPP1R12B, PPP1R12C, PPP1CA, PPP1CB, PPP1CC) -| (MYL5 {P}, MYLPF (MYL11) {P}, MYL7 {P}, MYL10 {P}, MYL12A {P}, MYL12B {P}, MYL2 {P}, MYL9 {P})
11. PIP5K1C -> PIP2
12. PIP2 -> VCL
13. PIP2 -> (ACTB, ACTG1) (dashed line)
14. VCL is linked to (FLNA, PXN {P}, ACTN4, TLN1, ACTN1, FLNB, FLNC, TLN2)
15. (LAMA1, COL1A1, VTN, THBS3, COL4A4, THBS1, THBS4, LAMA2, TNR, RELN, IBSP, SPP1, COL6A2, LAMA5, LAMB1, CHAD, COMP, TNC, LAMC3, LAMB2, LAMA3, COL4A2, COL1A2, COL5A3, LAMA4, COL2A1, LAMB3, COL5A2, COL4A6, THBS2, LAMC1, FN1, LAMC2, TNN, TNXB, VWF, COL4A1) -> (ITGB6, ITGA10, ITGB8, ITGA6, ITGA2, ITGA5, ITGAV, ITGB1, ITGA4, ITGA2B, ITGA9, ITGA8, ITGB7, ITGA3, ITGA1, ITGA7, ITGB5, ITGA11, ITGB4, ITGB3)
16. (ITGB6, ITGA10, ITGB8, ITGA6, ITGA2, ITGA5, ITGAV, ITGB1, ITGA4, ITGA2B, ITGA9, ITGA8, ITGB7, ITGA3, ITGA1, ITGA7, ITGB5, ITGA11, ITGB4, ITGB3) is linked to EMP2
17. ACTN1 is linked to ZYX
18. ITGA10 is linked to (FLNA, PXN {P}, ACTN4, TLN1, ACTN1, FLNB, FLNC, TLN2)
19. ITGA10 -> SRC {P at Tyr419}
20. SRC {P at Tyr419} -> (ARHGAP5 {P}, ARHGAP35 {P})
21. ITGA11 -> (PRKCA, PRKCB, PRKCG)
22. ITGA11 -> PTK2 {P at Tyr397, P at Tyr861, P at Tyr925}
23. (PRKCA, PRKCB, PRKCG) -> PTK2 {P at Tyr397, P at Tyr861, P at Tyr925}
24. PTK2 {P at Tyr397, P at Tyr861, P at Tyr925} -> RASGRF1 {P}
25. PTK2 {P at Tyr397, P at Tyr861, P at Tyr925} <-> SRC {P at Tyr419}
26. PTK2 {P at Tyr397, P at Tyr861, P at Tyr925} -> CAPN2 (dashed line)
27. PTK2 {P at Tyr397, P at Tyr861, P at Tyr925} -> PXN {P}
28. PTK2 {P at Tyr397, P at Tyr861, P at Tyr925} -> PIK3R1:PIK3R3:PIK3R2:PIK3CA:PIK3CB:PIK3CD complex
29. PTK2 {P at Tyr397, P at Tyr861, P at Tyr925} -> BCAR1 {P}
30. PTK2 {P at Tyr397, P at Tyr861, P at Tyr925} -> (SHC3 {P}, SHC1 {P}, SHC2 {P}, SHC4 {P})
31. PTK2 {P at Tyr397, P at Tyr861, P at Tyr925} -> GRB2
32. RASGRF1 {P} -> RHOA
33. CAPN2 -| TLN1
34. TLN1 is linked to VCL
35. PXN {P} -> (ACTB, ACTG1) (dashed line)
36. PIK3R1:PIK3R3:PIK3R2:PIK3CA:PIK3CB:PIK3CD complex -> PIP3
37. PIP3 -> PDPK1
38. PIP3 -> (AKT2 {P}, AKT1 {P at Ser473, P at Thr308}, AKT3 {P})
39. PIP3 -> ILK
40. PIP3 -> (VAV1, VAV2, VAV3)
41. PDPK1 -> (AKT2 {P}, AKT1 {P at Ser473, P at Thr308}, AKT3 {P})
42. (AKT2 {P}, AKT1 {P at Ser473, P at Thr308}, AKT3 {P}) -| GSK3B {P at Ser9}
43. (AKT2 {P}, AKT1 {P at Ser473, P at Thr308}, AKT3 {P}) -> [PI3K-Akt signaling pathway] (dashed line)
44. GSK3B {P at Ser9} -| CTNNB1 {P}
45. CTNNB1 {P} drives transcription or translation of (CCND2, CCND1, CCND3)
46. [PI3K-Akt signaling pathway] -> Cell survival [nucleus] (dashed line)
47. ILK is linked to (PARVB, VCL, PARVA, PARVG)
48. ILK is linked to PXN {P}
49. ILK -> (AKT2 {P}, AKT1 {P at Ser473, P at Thr308}, AKT3 {P})
50. (PARVB, VCL, PARVA, PARVG) is linked to (ACTB, ACTG1)
51. (VAV1, VAV2, VAV3) -> (RAC1, RAC3, RAC2)
52. (RAC1, RAC3, RAC2) -> (PAK3, PAK6, BUB1B, PAK4, PAK1, PAK2)
53. (PAK3, PAK6, BUB1B, PAK4, PAK1, PAK2) -| (MYLK {P}, MYLK2 {P}, MYLK3 {P}, MYLK4 {P})
54. (PAK3, PAK6, BUB1B, PAK4, PAK1, PAK2) -> RAF1 {P at Thr491, P at Ser338}
55. (PAK3, PAK6, BUB1B, PAK4, PAK1, PAK2) -> MAP2K1 {P at Ser298, P at Ser222, P at Ser218}
56. (MYLK {P}, MYLK2 {P}, MYLK3 {P}, MYLK4 {P}) -> (MYL5 {P}, MYLPF (MYL11) {P}, MYL7 {P}, MYL10 {P}, MYL12A {P}, MYL12B {P}, MYL2 {P}, MYL9 {P})
57. RAF1 {P at Thr491, P at Ser338} -> FA turnover (dashed line)
58. RAF1 {P at Thr491, P at Ser338} -> MAP2K1 {P at Ser298, P at Ser222, P at Ser218}
59. RAF1 {P at Thr491, P at Ser338} -| BAD {P at Ser118, P at Ser75, P at Ser99}
60. MAP2K1 {P at Ser298, P at Ser222, P at Ser218} -> (MAPK3 {P at Thr202, P at Tyr204}, MAPK1 {P at Thr185, P at Ser246, P at Tyr187, P at Ser248})
61. MAP2K1 {P at Ser298, P at Ser222, P at Ser218} -| BAD {P at Ser118, P at Ser75, P at Ser99}
62. (MAPK3 {P at Thr202, P at Tyr204}, MAPK1 {P at Thr185, P at Ser246, P at Tyr187, P at Ser248}) -> ELK1 {P at Ser383, P at Ser389}
63. (MAPK3 {P at Thr202, P at Tyr204}, MAPK1 {P at Thr185, P at Ser246, P at Tyr187, P at Ser248}) -> BCL2 {P}
64. ELK1 {P at Ser383, P at Ser389} drives transcription or translation of (CCND2, CCND1, CCND3)
65. ELK1 {P at Ser383, P at Ser389} drives transcription or translation of (XIAP, BIRC3, BIRC2)
66. BCL2 {P} -> Cell survival [nucleus] (dashed line)
67. BCAR1 {P} -> (CRK, CRKL)
68. (CRK, CRKL) -> DOCK1
69. (CRK, CRKL) -> RAPGEF1
70. DOCK1 -> (RAC1, RAC3, RAC2)
71. RAPGEF1 -> (RAP1B, RAP1A)
72. (RAP1B, RAP1A) -> BRAF
73. BRAF -> MAP2K1 {P at Ser298, P at Ser222, P at Ser218}
74. (SHC3 {P}, SHC1 {P}, SHC2 {P}, SHC4 {P}) -> GRB2
75. GRB2 -> SOS1
76. SOS1 -> HRAS
77. HRAS -> RAF1 {P at Thr491, P at Ser338}
78. ITGAV is linked to (CAV1, CAV3, CAV2)
79. (CAV1, CAV3, CAV2) -> FYN
80. FYN -> (SHC3 {P}, SHC1 {P}, SHC2 {P}, SHC4 {P})
81. PTEN -| PTK2 {P at Tyr397, P at Tyr861, P at Tyr925}
82. PTEN -| PIP3
83. CDC42 -> ACTG1 (dashed line)
84. CDC42 -> (PAK3, PAK6, BUB1B, PAK4, PAK1, PAK2)
85. CDC42 -> RAC1 (dashed line)
86. RAC1 -> ACTG1 (dashed line)
87. RAC3 -> (MAPK8 {P}, MAPK9 {P}, MAPK10 {P}) (dashed line)
88. (MAPK8 {P}, MAPK9 {P}, MAPK10 {P}) -> JUN {P}
89. JUN {P} drives transcription or translation of (CCND2, CCND1, CCND3)
90. (HGF, PDGFD, VEGFA, VEGFD, EGF, VEGFB, IGF1, PGF, PDGFA, PDGFC, VEGFC, PDGFB) -> Receptor tyrosine kinases (PDGFRA, FGR, TNK2, MET, KDR, FLT1, ERBB2, TXK, TESK2, SRMS, PDGFRB, TNK1, HCK, BLK, IGF1R, STYK1, EGFR, PTK6)
91. Receptor tyrosine kinases (PDGFRA, FGR, TNK2, MET, KDR, FLT1, ERBB2, TXK, TESK2, SRMS, PDGFRB, TNK1, HCK, BLK, IGF1R, STYK1, EGFR, PTK6) -> PTK2 {P at Tyr397, P at Tyr861, P at Tyr925}
92. Receptor tyrosine kinases (PDGFRA, FGR, TNK2, MET, KDR, FLT1, ERBB2, TXK, TESK2, SRMS, PDGFRB, TNK1, HCK, BLK, IGF1R, STYK1, EGFR, PTK6) -> (SHC3 {P}, SHC1 {P}, SHC2 {P}, SHC4 {P})
93. RAP1A -> MAPK9 {P}

Also drawn, without a connecting line: VASP

Genes and proteins (199): MYL5, MYL11, PDGFRA, CAPN2, RAC1, LAMA1, COL1A1, MAPK3, VTN, HGF, SHC3, THBS3, PIK3R1, FGR, BRAF, ITGB6, ITGA10, COL4A4, THBS1, ILK, CCND2, THBS4, LAMA2, TNR, ITGB8, ROCK1, ITGA6, FYN, PPP1R12A, TNK2, VAV1, ELK1, PDGFD, VEGFA, MET, KDR, CRK, CTNNB1, ITGA2, RELN, ITGA5, MAPK8, PAK3, PARVB, ZYX, IBSP, SPP1, COL6A2, PTK2, JUN, PAK6, ITGAV, ITGB1, LAMA5, ITGA4, RAF1, BUB1B, ITGA2B, MAP2K1, LAMB1, VEGFD, FLT1, PDPK1, ERBB2, EGF, CAV1, MYLK, CAV3, MAPK1, CHAD, BCL2, COMP, EMP2, TNC, LAMC3, CRKL, SHC1, LAMB2, PIK3R3, CDC42, RAP1B, PTEN, LAMA3, ACTB, GRB2, ITGA9, COL4A2, PAK4, CCND1, TXK, RAC3, TESK2, SRMS, COL1A2, MAPK9, ITGA8, VEGFB, AKT2, COL5A3, PDGFRB, VASP, SOS1, LAMA4, ARHGAP5, COL2A1, LAMB3, RAP1A, TNK1, COL5A2, DOCK1, ITGB7, COL4A6, XIAP, PIK3R2, THBS2, HCK, IGF1, FLNA, GSK3B, BLK, LAMC1, FN1, LAMC2, PGF, ITGA3, PIK3CA, TNN, BIRC3, CCND3, BIRC2, AKT1, TNXB, PAK1, PXN, PIP5K1C, BAD, ITGA1, IGF1R, ACTN4, SRC, ACTG1, HRAS, ITGA7, PDGFA, BCAR1, VCL, CAV2, PIK3CB, ITGB5, AKT3, STYK1, TLN1, ROCK2, RAC2, PIK3CD, PDGFC, VWF, ITGA11, ITGB4, RAPGEF1, ITGB3, EGFR, VEGFC, PAK2, DIAPH1, PTK6, RHOA, RASGRF1, MYLK2, PDGFB, COL4A1, SHC2, SHC4, PRKCA, PRKCB, PRKCG, ARHGAP35, PPP1R12B, PPP1R12C, PPP1CA, PPP1CB, PPP1CC, MYL7, MYL10, MYL12A, MYL12B, MYL2, MYL9, MYLK3, MYLK4, ACTN1, PARVA, PARVG, FLNB, FLNC, TLN2, MAPK10, VAV2, VAV3

Metabolites: PIP3, PIP2

This is the pathway: Focal adhesion
Bos taurus pathway, WikiPathways WP306
This pathway was inferred from Homo sapiens pathway WP306.gpml (WP306_r140479) with a 97.0% conversion rate.
Classified as: cell adhesion signaling pathway

Cell-matrix adhesions play essential roles in important biological processes including cell motility, cell proliferation, cell differentiation, regulation of gene expression and cell survival. At the cell-extracellular matrix contact points, specialized structures are formed and termed focal adhesions, where bundles of actin filaments are anchored to transmembrane receptors of the integrin family through a multi-molecular complex of junctional plaque proteins. Some of the constituents of focal adhesions participate in the structural link between membrane receptors and the actin cytoskeleton, while others are signalling molecules, including different protein kinases and phosphatases, their substrates, and various adapter proteins. Integrin signaling is dependent upon the non-receptor tyrosine kinase activities of the FAK and src proteins as well as the adaptor protein functions of FAK, src and Shc to initiate downstream signaling events. These signalling events culminate in reorganization of the actin cytoskeleton; a prerequisite for changes in cell shape and motility, and gene expression. Similar morphological alterations and modulation of gene expression are initiated by the binding of growth factors to their respective receptors, emphasizing the considerable crosstalk between adhesion- and growth factor-mediated signalling.

Proteins on this pathway have targeted assays available via the CPTAC Assay Portal

Protein phosphorylation sites were added based on information from PhosphoSitePlus (R), www.phosphosite.org.

Linked pathways: Cell motility; Cell cycle; PI3K-Akt signaling pathway; Wnt signaling pathway; Phosphatidylinositol signaling; Regulation of actin cytoskeleton
Diagram labels: Extracellular matrix - receptor interactions; Actin polymerization; Filopodia / lamellipodia formation; Cell proliferation; Cytokine-cytokine receptor interactions; Nucleus
Notes on components:
- MAPK3 {P at Thr202, P at Tyr204}: MAPK4; mitogen-activated protein kinase 4 [EC:2.7.1.-]
- SHC3 {P}: SHC3; neuronal Sh
- ILK: ILK; integrin-linked kinase [EC:2.7.1.-]
- FYN: FYN; FYN oncogene related to SRC FGR YES [EC:2.7.1.112]
- PTK2 {P at Tyr397, P at Tyr861, P at Tyr925}: PTK2; PTK2 protein tyrosine kinase 2 [EC:2.7.1.112
- RAF1 {P at Thr491, P at Ser338}: RAF1; v-raf-1 murine leukemia viral oncogene homolog 1 [EC:2.7.1.-]
- MAP2K1 {P at Ser298, P at Ser222, P at Ser218}: MAP2K1; mitogen-activated protein kinase kinase 1 [EC:2.7.1.-]
- CAV1: CAV1; caveolin 1 caveolae protein 22kD
- CAV3: CAV3; caveolin 3
- MAPK1 {P at Thr185, P at Ser246, P at Tyr187, P at Ser248}: MAPK1; mitogen-activated protein kinase 1 [EC:2.7.1.-]
- SHC1 {P}: SHC1; SHC (Src homology 2 domain containing) transforming protein 1
- RAP1B: RAP1B; RAP1B member of RAS oncogene family
- GRB2: GRB2; growth factor receptor-bound protein 2
- VASP: VASP; vasodilator-stimulated phosphoprotein
- SOS1: SOS1; son of sevenless homolog 1 (Drosophila)
- RAP1A: RAP1A; RAP1A member of RAS oncogene family
- DOCK1: DOCK1; dedicator of cyto-kinesis
- SRC {P at Tyr419}: SRC; v-src sarcoma (Schmidt-Ruppin A-2) viral oncogene homolog (avian) [EC:2.7.1.112]
- VCL: VCL; vinculin
- CAV2: CAV2; caveolin 2
- SHC2 {P}: SHC1; SHC (Src homology 2 domain containing) transforming protein 1
- SHC4 {P}: SHC1; SHC (Src homology 2 domain containing) transforming protein 1
- PRKCA: SRC; v-src sarcoma (Schmidt-Ruppin A-2) viral oncogene homolog (avian) [EC:2.7.1.112]
- PRKCB: SRC; v-src sarcoma (Schmidt-Ruppin A-2) viral oncogene homolog (avian) [EC:2.7.1.112]
- PRKCG: SRC; v-src sarcoma (Schmidt-Ruppin A-2) viral oncogene homolog (avian) [EC:2.7.1.112]
References:
- Nicholson KM et al. (2002) The protein kinase B/Akt signalling pathway in human malignancy. Cell Signal. PMID 11882383
- Oloumi A et al. (2004) Regulation of E-cadherin expression and beta-catenin/Tcf transcriptional activity by the integrin-linked kinase. Biochim Biophys Acta. PMID 15053919
- Vanhaesebroeck B et al. (2000) The PI3K-PDK1 connection: more than just a road to PKB. Biochem J. PMID 10698680
- Lee JW et al. (2004) Mitogenic signal transduction by integrin- and growth factor receptor-mediated pathways. Mol Cells. PMID 15179030
- Guo W et al. (2004) Integrin signalling during tumour progression. Nat Rev Mol Cell Biol. PMID 15459662
- Stupack DG et al. (2002) Get a ligand, get a life: integrins, signaling and cell survival. J Cell Sci. PMID 12235283
- Berman AE et al. (2003) Integrins: structure and signaling. Biochemistry (Mosc). PMID 14756624
- Parsons JT (2003) Focal adhesion kinase: the first ten years. J Cell Sci. PMID 12640026
- Hlobilkovأƒآ، A et al. (2003) The mechanism of action of the tumour suppressor gene PTEN. Biomed Pap Med Fac Univ Palacky Olomouc Czech Repub. PMID 15034601
- Danen EH et al. (2001) Fibronectin, integrins, and growth control. J Cell Physiol. PMID 11573199
- Turner CE (2000) Paxillin and focal adhesion signalling. Nat Cell Biol. PMID 11146675
- Burridge K et al. (2004) Rho and Rac take center stage. Cell. PMID 14744429
- Schmitz AA et al. (2000) Rho GTPases: signaling, migration, and invasion. Exp Cell Res. PMID 11082269
- Schlaepfer DD et al. (2004) Multiple connections link FAK to cell motility and invasion. Curr Opin Genet Dev. PMID 15108811
- Mitra SK et al. (2005) Focal adhesion kinase: in command and control of cell motility. Nat Rev Mol Cell Biol. PMID 15688067
- Petit V et al. (2000) Focal adhesions: structure and dynamics. Biol Cell. PMID 11229600
- Comoglio PM et al. (2003) Interactions between growth factor receptors and adhesion molecules: breaking the rules. Curr Opin Cell Biol. PMID 14519391